One subsystem of AGORA2 Gemella haemolysans M341, a genome-scale metabolic model of Gemella haemolysans M341, version 2.01: 3 reactions and 3 genes.
Reactions are grouped by the subsystem they have in other AGORA2 strains.

1. 2-Isopentenyl-diphosphate:ATP delta2-isopentenyltransferase
   ATP + Dimethylallyl diphosphate + H+ <=> Isopentenyladenosine-5-triphosphate + Diphosphate  (cytoplasm)
   Genes: HMPREF0428_RS09400 or WP_003148054.1

2. 2-Isopentenyl-diphosphate:ADP delta2-isopentenyltransferase
   ADP + Dimethylallyl diphosphate + H+ <=> Isopnetenyladenosine-5-diphosphate + Diphosphate  (cytoplasm)
   Genes: WP_003148054.1 or HMPREF0428_RS09400

3. 2-Isopentenyl-diphosphate:AMP delta2-isopentenyltransferase
   AMP + Dimethylallyl diphosphate + H+ <=> Isopentenyl-AMP + Diphosphate  (cytoplasm)
   Genes: WP_003147196.1

Genes: HMPREF0428_RS09400, WP_003148054.1, WP_003147196.1

Subsystem: Zeatin biosynthesis